CMP-3-deoxy-D-manno-octulosonate biosynthesis in Metapseudomonas resinovorans NBRC 106553

Class: Nucleotide-sugar biosynthesis. Proteins placed by automatic annotation (unreviewed entries).

Sub-pathway: CMP-3-deoxy-D-manno-octulosonate from 3-deoxy-D-manno-octulosonate and CTP
Step 1 of 1: 3-deoxy-manno-octulosonate cytidylyltransferase (EC 2.7.7.38). Genes: kdsB (PCA10_21480, S6AHV3)
  3-deoxy-alpha-D-manno-oct-2-ulosonate + CTP = CMP-3-deoxy-beta-D-manno-octulosonate + diphosphate [RHEA:23448]
